Protein glycosylation in Magnetospirillum moscoviense

Class: Protein modification. Proteins placed by automatic annotation (unreviewed entries).

Other members. Genes: A6A05_14765 (A0A178ML39), A6A05_13040 (A0A178MME1)
